A KEGG organism pathway
Organism: Frederiksenia canicola (Prokaryotes > Bacteria > other Gammaproteobacteria > Frederiksenia)
The steps and any description are KEGG's general ones. This genome's genes are matched to them by orthology.

Reaction sequence 1:
Step 1: L-Glutamate => N-Acetyl-L-glutamate. Acetyl-CoA + L-Glutamate <=> CoA + N-Acetyl-L-glutamate (R00259, EC 2.3.1.1). Catalysed by glutamate N-acetyltransferase / amino-acid N-acetyltransferase: A4G17_00995.
Step 2: N-Acetyl-L-glutamate => N-Acetyl-L-glutamate 5-phosphate. ATP + N-Acetyl-L-glutamate <=> ADP + N-Acetyl-L-glutamate 5-phosphate (R02649, EC 2.7.2.8). Catalysed by acetylglutamate kinase: A4G17_01000.
Step 3: N-Acetyl-L-glutamate 5-phosphate => N-Acetyl-L-glutamate 5-semialdehyde. N-Acetyl-L-glutamate 5-semialdehyde + Orthophosphate + NADP+ <=> N-Acetyl-L-glutamate 5-phosphate + NADPH + H+ (R03443, EC 1.2.1.38). Catalysed by N-acetyl-gamma-glutamyl-phosphate reductase: A4G17_00990.
Step 4: N-Acetyl-L-glutamate 5-semialdehyde => N-Acetylornithine. N-Acetylornithine + 2-Oxoglutarate <=> N-Acetyl-L-glutamate 5-semialdehyde + L-Glutamate (R02283, EC 2.6.1.11). Catalysed by acetylornithine/N-succinyldiaminopimelate aminotransferase: A4G17_01005.
Step 5: N-Acetylornithine => L-Ornithine. N-Acetylornithine + H2O <=> Acetate + L-Ornithine (R00669, EC 3.5.1.16). Catalysed by acetylornithine deacetylase: A4G17_06290. Alternatively: N-Acetylornithine + L-Glutamate <=> L-Ornithine + N-Acetyl-L-glutamate (R02282, EC 2.3.1.35). Catalysed by glutamate N-acetyltransferase / amino-acid N-acetyltransferase: A4G17_00995.

Reaction sequence 2:
Step 1: Carbamoyl phosphate + L-Ornithine => L-Citrulline. Carbamoyl phosphate + L-Ornithine <=> Orthophosphate + L-Citrulline (R01398, EC 2.1.3.3). Catalysed by ornithine carbamoyltransferase: A4G17_08960.
Step 2: L-Citrulline + L-Aspartate => N-(L-Arginino)succinate. ATP + L-Citrulline + L-Aspartate <=> AMP + Diphosphate + N-(L-Arginino)succinate (R01954, EC 6.3.4.5). Catalysed by argininosuccinate synthase: A4G17_06675.
Step 3: N-(L-Arginino)succinate => L-Arginine + Fumarate. N-(L-Arginino)succinate <=> Fumarate + L-Arginine (R01086, EC 4.3.2.1). Catalysed by argininosuccinate lyase: A4G17_00240.

Reaction sequence 3 (genes listed for only part of it):
Step 1: Ammonia => L-Glutamine. ATP + L-Glutamate + Ammonia <=> ADP + Orthophosphate + L-Glutamine (R00253, EC 6.3.1.2). Catalysed by glutamine synthetase: A4G17_03285.
Step 2: L-Glutamine => Carbamoyl phosphate. 2 ATP + L-Glutamine + HCO3- + H2O <=> 2 ADP + Orthophosphate + L-Glutamate + Carbamoyl phosphate (R00575, EC 6.3.5.5). Catalysed by carbamoyl-phosphate synthase large subunit: A4G17_04310; carbamoyl-phosphate synthase small subunit: A4G17_04325.
Step 3: Carbamoyl phosphate => L-Citrulline. Reaction R01398 (A4G17_08960), as in step 1 of reaction sequence 2.
Step 4: L-Citrulline => N-(L-Arginino)succinate. Reaction R01954 (A4G17_06675), as in step 2 of reaction sequence 2.
Step 5: N-(L-Arginino)succinate => L-Arginine. Reaction R01086 (A4G17_00240), as in step 3 of reaction sequence 2.
Step 6: L-Arginine => CO2 + Ammonia. Reaction R13308. No gene is listed for this step.

Further reactions:
N-Acetyl-L-citrulline => L-Citrulline. N-Acetyl-L-citrulline + H2O <=> Acetate + L-Citrulline (R09107, EC 3.5.1.16). Catalysed by acetylornithine deacetylase: A4G17_06290.
L-Arginine => L-Ornithine + Urea. L-Arginine + H2O <=> L-Ornithine + Urea (R00551, EC 3.5.3.1). Catalysed by arginase: A4G17_03905.
L-Glutamate <=> Ammonia. L-Glutamate + NADP+ + H2O <=> 2-Oxoglutarate + Ammonia + NADPH + H+ (R00248, EC 1.4.1.4). Catalysed by glutamate dehydrogenase (NADP+): A4G17_08740.
L-Glutamine => Ammonia. L-Glutamine + H2O <=> L-Glutamate + Ammonia (R00256, EC 6.3.5.5). Catalysed by carbamoyl-phosphate synthase large subunit: A4G17_04310; carbamoyl-phosphate synthase small subunit: A4G17_04325.
2-Oxoglutarate => L-Glutamate. L-Aspartate + 2-Oxoglutarate <=> Oxaloacetate + L-Glutamate (R00355, EC 2.6.1.1). Catalysed by aspartate aminotransferase: A4G17_07445.

Compounds on the reference map, across all species:
CO2; Ammonia; L-Glutamate; 2-Oxoglutarate; L-Aspartate; L-Arginine; L-Glutamine; L-Ornithine; Urea; Fumarate; Carbamoyl phosphate; L-Citrulline; N-Acetylornithine; N-Acetyl-L-glutamate; Urea-1-carboxylate; N-Acetyl-L-glutamate 5-semialdehyde; N-(L-Arginino)succinate; N-Acetyl-L-glutamate 5-phosphate; N-Acetyl-L-citrulline; LysW-L-glutamate; LysW-L-glutamyl 5-phosphate; LysW-L-glutamate 5-semialdehyde; LysW-L-ornithine

The pathway described above: Arginine biosynthesis - Frederiksenia canicola
KEGG pathway fcl00220
Class: Metabolism > Amino acid metabolism

Modules complete in this genome:
Ornithine biosynthesis, glutamate => ornithine (M00028)
Arginine biosynthesis, ornithine => arginine (M00844)

Related pathways:
Citrate cycle (TCA cycle); Pyrimidine metabolism; Alanine, aspartate and glutamate metabolism; Arginine and proline metabolism; D-Amino acid metabolism; Nitrogen metabolism
